Glucosinolate biosynthesis in Mixta mediterraneensis
Subsystem of 2758443.3 (emmamglass/ProbioticsAndWomensHealth), a genome-scale metabolic model of Mixta mediterraneensis. It holds 7 reactions and 3 genes.
The model file names no subsystems; reactions are grouped by the subsystem or pathway that their identifiers have in BiGG, VMH, KEGG or MetaCyc, so a group may be only a fragment of its pathway.
Gene identifiers with a prefix, such as pao:Pat9b_0808, appear to be sequence matches in KEGG and can belong to other species.

reaction | equation | compartment | EC | gene rule | PMID
L-methionine:2-oxo-acid aminotransferase | 2-Oxo acid + L-Methionine ⇌ 4-methylthio 2-oxobutyrate + L-Amino acid | cytosol | 2.6.1.-, 2.6.1.88 | pao:Pat9b_0808 or pao:Pat9b_1999 | -
2-(2'-methylthio)ethylmalate hydroxymutase | 2-(2'-Methylthio)ethylmalate ⇌ 3-(2'-Methylthio)ethylmalate | cytosol | 5.4.4.- | pva:Pvag_0106 | -
2-(3'-methylthio)heptylmalate hydroxymutase | 2-(7'-Methylthio)heptylmalate ⇌ 3-(7'-Methylthio)heptylmalate | cytosol | 5.4.4.- | pva:Pvag_0106 | -
2-(3'-methylthio)butylmalate hydroxymutase | 2-(4'-Methylthio)butylmalate ⇌ 3-(4'-Methylthio)butylmalate | cytosol | 5.4.4.- | pva:Pvag_0106 | -
2-(3'-methylthio)pentylmalate hydroxymutase | 2-(5'-Methylthio)pentylmalate ⇌ 3-(5'-Methylthio)pentylmalate | cytosol | 5.4.4.- | pva:Pvag_0106 | -
2-(3'-methylthio)hexylmalate hydroxymutase | 2-(6'-Methylthio)hexylmalate ⇌ 3-(6'-Methylthio)hexylmalate | cytosol | 5.4.4.- | pva:Pvag_0106 | -
2-(3'-methylthio)propylmalate hydroxymutase | 2-(3'-Methylthio)propylmalate ⇌ 3-(3'-Methylthio)propylmalate | cytosol | 5.4.4.- | pva:Pvag_0106 | -

Genes: pao:Pat9b_0808, pao:Pat9b_1999, pva:Pvag_0106